Organism: Cynara cardunculus var. scolymus

Inferred computationally, by protein orthology, from the curated rice pathway; names of forms and residue numbers follow that pathway's proteins.

Steps:

Step 1. L-glutamine+2-oxaloglutarate+ 2 reduced ferredoxins->2 L-glutamate+2 oxidized ferredoxins
2 a reduced ferredoxin + L-Gln + 2OG → 2 L-Glu + 2 an oxidized ferredoxin
Takes place in: plastid stroma
Enzyme or catalyst: Ccrd_018254, glutamate synthase (ferredoxin) activity (EC 1.4.7.1)
Where:
  L-Gln = L-glutamine zwitterion
  2OG = 2-oxoglutarate(2-)
  L-Glu = L-glutamate(1-)
Follows, from another pathway: Formation of L-Gln from L-Glu in cytosol

Members (1): Ccrd_018254

Name of the pathway: Glutamate biosynthesis V
Plant Reactome R-CCD-1119420; GO: L-glutamate biosynthetic process (GO:0097054)

Parent pathway: Amino acid biosynthesis